trans-lycopene biosynthesis II (plants)

Organism: Populus trichocarpa
Source: PoplarCyc Gramene table (computationally predicted pathway/genome database)

Identifier: PWY-6475
Pathway class: Lycopene Biosynthesis
Linked pathways: geranylgeranyl diphosphate -> geranylgeranyldiphosphate biosynthesis
Evidence in the reference record: computational

Summary (from the reference record of this pathway):
General Background all-trans-lycopene is a bright red carotenoid pigment and phytochemical found in many photosynthetic organisms. Its name is derived from the name of the tomato plant, Solanum lycopersicum, in which it is found in large amounts. all-trans-lycopene is an important intermediate in the biosynthesis of many carotenoids, which are responsible for pigmentation, photosynthesis, and photo-protection in plants, algae, and other photosynthetic organisms. About This Pathway The first committed step of carotenoid biosynthesis is that of the formation of 15-cis-phytoene from all-trans-geranyl-geranyl diphosphate. This conversion is in fact a two-step reaction catalyzed by the enzyme phytoene synthase. Bacteria and plants differ in their conversion of 15-cis-phytoene to all-trans-lycopene. This pathway describes the pathway found in plant and cyanobacteria, while the bacterial pathway is described in trans-lycopene biosynthesis I (bacteria). The first committed step of carotenoid biosynthesis is that of the formation of 15-cis-phytoene from all-trans-geranyl-geranyl diphosphate. This conversion is in fact a two-step reaction catalyzed by the enzyme phytoene synthase. In plants 15-cis-phytoene then undergoes a series of four desaturation reactions leading to the formation of all-trans-lycopene via 9,15,9'-tri-cis-ζ-carotene, 9,9'-di-cis-ζ-carotene and prolycopene. To catalyze this transofrmation, plants and cyanobacteria require two phylogenetically related desaturases and two isomerases, encoded by PDS, Z-ISO, ZDS and CRTISO. The first desaturase, phytoene desaturase (PDS), removes two hydrogens and introduces trans double bonds at 11 and 11', along with a cis bond at the 9 and 9' double bond positions, producing 9,15,9'-tri-cis-ζ-carotene which is isomerized at the 15-cis double bond to 9,9'-di-cis-ζ-carotene by ζ-carotene isomerase (Z-ISO). The downstream steps in the pathway are still under investigation. In one proposed route for all-trans-lycopene formation, the second desaturase, ζ-carotene desaturase (ZDS), removes two hydrogens and introduces cis double bonds at the 7 and 7' positions, leading to formation of conjugated cis double bonds at 7,9 and 7', 9'. Finally, the second isomerase, carotene isomerase (CRTISO), isomerizes the cis double bonds at 7,9 and 7', 9', producing all-trans-lycopene [PMID 18948076, 20335404]. The accumulation of prolycopene in tangerine tomato mutants [PMID 15557094], as well as the biochemical activities tested for CRTISO and ZDS support the existence of this branch of the pathway [PMID 18948076, 15557094]. However, in vitro enzymatic assays reveal that carotene isomerase (CRTISO) can also act directly on 7,9,9'-cis-neurosporene indicating that an isomerization of this intermediate might precede the second desaturation. If this is the case, then the following reaction from 9'-cis-neurosporene to 7',9'-cis-lycopene would be expected to be catalyzed by a ZDS enzyme. The final proposed step in this pathway has not been experimentally verified but researchers hypothesize that CRTISO would catalyze this alternate reaction that leads to the production of all-trans-lycopene [PMID 15557094]. Additional assays revealed that plants use oxidized plastoquinones as electron acceptors in the desaturation sequence. Further research will be required to determine whether different plant species use one or more of these alternative routes for producing all-trans-lycopene in vivo.

Steps:
1. 2 geranylgeranyl diphosphate => prephytoene diphosphate + diphosphate (EC 2.5.1.32; 2.5.1.32-RXN)
   enzyme: phytoene synthase, encoded by GDPS-49521, GDPS-47717, GDPS-45592, GDPS-50987, GDPS-52697, GDPS-50808
2. prephytoene diphosphate => 15-cis-phytoene + diphosphate (EC 2.5.1.32; RXNARA-8002)
   enzyme: phytoene synthase, encoded by GDPS-49521, GDPS-47717, GDPS-45592, GDPS-50987, GDPS-52697, GDPS-50808
3. 15-cis-phytoene + a plastoquinone => 15,9'-di-cis-phytofluene + a plastoquinol (RXN-12243)
   no enzyme is linked to this step in the database
4. 15,9'-di-cis-phytofluene + a plastoquinone => 9,15,9'-tri-cis-ζ-carotene + a plastoquinol (RXN-12244)
   no enzyme is linked to this step in the database
5. 9,15,9'-tri-cis-ζ-carotene <=> 9,9'-di-cis-ζ-carotene (EC 5.2.1.12; RXN-11354; spontaneous)
6. 9,9'-di-cis-ζ-carotene + an electron-transfer quinone => 7,9,9'-cis-neurosporene + an electron-transfer quinol (RXN-11356)
   no enzyme is linked to this step in the database
7. 7,9,9'-cis-neurosporene + an electron-transfer quinone => prolycopene + an electron-transfer quinol (RXN-11357)
   no enzyme is linked to this step in the database
8. prolycopene => all-trans-lycopene (EC 5.2.1.13; RXN-8042)
   no enzyme is linked to this step in the database

Genes (6): GDPS-49521, GDPS-47717, GDPS-45592, GDPS-50987, GDPS-52697, GDPS-50808
